3-deoxy-D-manno-octulosonate biosynthesis in Mesorhizobium metallidurans STM 2683

Class: Carbohydrate biosynthesis. Proteins placed by automatic annotation (unreviewed entries).

Sub-pathway: 3-deoxy-D-manno-octulosonate from D-ribulose 5-phosphate
Step 2 of 3: 3-deoxy-8-phosphooctulonate synthase (EC 2.5.1.55). Genes: kdsA (MESS2_400025, M5F4P3)
  D-arabinose 5-phosphate + phosphoenolpyruvate + H2O = 3-deoxy-alpha-D-manno-2-octulosonate-8-phosphate + phosphate [RHEA:14053]
